A KEGG organism pathway
Organism: Streptomyces roseicoloratus (Prokaryotes > Bacteria > Actinomycetota > Streptomyces)
Genes are placed on KEGG's reference pathway by orthology. The organism may not use every step.

## Reaction sequence 1
Step 1: Pyruvate + Thiamin diphosphate => 2-(alpha-Hydroxyethyl)thiamine diphosphate. Pyruvate + Thiamin diphosphate <=> 2-(alpha-Hydroxyethyl)thiamine diphosphate + CO2 (R00014, EC 1.2.4.1). Catalysed by pyruvate dehydrogenase E1 component subunit alpha: pdhA (RGF97_31555); pyruvate dehydrogenase E1 component subunit beta: RGF97_31550; pyruvate dehydrogenase E1 component: aceE (RGF97_23925).
Step 2: 2-(alpha-Hydroxyethyl)thiamine diphosphate + Enzyme N6-(lipoyl)lysine <=> [Dihydrolipoyllysine-residue acetyltransferase] S-acetyldihydrolipoyllysine + Thiamin diphosphate (R03270, EC 1.2.4.1). Catalysed by pyruvate dehydrogenase E1 component subunit alpha: pdhA; pyruvate dehydrogenase E1 component subunit beta: RGF97_31550; pyruvate dehydrogenase E1 component: aceE.
Step 3: [Dihydrolipoyllysine-residue acetyltransferase] S-acetyldihydrolipoyllysine => Acetyl-CoA + Enzyme N6-(dihydrolipoyl)lysine. Acetyl-CoA + Enzyme N6-(dihydrolipoyl)lysine <=> CoA + [Dihydrolipoyllysine-residue acetyltransferase] S-acetyldihydrolipoyllysine (R02569, EC 2.3.1.12). Catalysed by pyruvate dehydrogenase E2 component (dihydrolipoyllysine-residue acetyltransferase): RGF97_31545.
  Alternative to steps 1-3: Pyruvate => Acetyl-CoA. Pyruvate + CoA + NAD+ <=> Acetyl-CoA + CO2 + NADH + H+ (R00209, EC 1.2.1.104). Catalysed by pyruvate dehydrogenase E1 component subunit alpha: pdhA; pyruvate dehydrogenase E1 component subunit beta: RGF97_31550; pyruvate dehydrogenase E1 component: aceE; dihydrolipoyl dehydrogenase: lpdA (RGF97_15920), lpdA (RGF97_25060); pyruvate dehydrogenase E2 component (dihydrolipoyllysine-residue acetyltransferase): RGF97_31545.
Step 4: Enzyme N6-(dihydrolipoyl)lysine <=> Enzyme N6-(lipoyl)lysine. Enzyme N6-(dihydrolipoyl)lysine + NAD+ <=> Enzyme N6-(lipoyl)lysine + NADH + H+ (R07618, EC 1.8.1.4). Catalysed by dihydrolipoyl dehydrogenase: lpdA.

## Reaction sequence 2
Step 1: Glycine + Lipoylprotein <=> [Protein]-S8-aminomethyldihydrolipoyllysine + CO2 (R03425, EC 1.4.4.2). Catalysed by glycine cleavage system P protein (glycine dehydrogenase): gcvP (RGF97_29220).
Step 2: [Protein]-S8-aminomethyldihydrolipoyllysine + Tetrahydrofolate <=> Dihydrolipoylprotein + 5,10-Methylenetetrahydrofolate + Ammonia (R04125, EC 2.1.2.10). Catalysed by glycine cleavage system T protein (aminomethyltransferase): gcvT (RGF97_08920).
Step 3: Dihydrolipoylprotein <=> Lipoylprotein. Dihydrolipoylprotein + NAD+ <=> Lipoylprotein + NADH + H+ (R03815, EC 1.8.1.4). Catalysed by dihydrolipoyl dehydrogenase: lpdA.
Step 4: From the substrate of step 2: Glycine + Tetrahydrofolate => Ammonia + 5,10-Methylenetetrahydrofolate. Glycine + Tetrahydrofolate + NAD+ <=> 5,10-Methylenetetrahydrofolate + Ammonia + CO2 + NADH + H+ (R01221, EC 1.4.1.27). Catalysed by glycine cleavage system P protein (glycine dehydrogenase): gcvP; dihydrolipoyl dehydrogenase: lpdA; glycine cleavage system T protein (aminomethyltransferase): gcvT; glycine cleavage system H protein: gcvH (RGF97_08925).

## Reaction sequence 3 (genes listed for only part of it)
Step 1: Octanoyl-[acp] => [Lipoyl-carrier protein E2]-N6-octanoyl-L-lysine. Reaction R12427. No gene is listed for this step.
Step 2: [Lipoyl-carrier protein E2]-N6-octanoyl-L-lysine => Enzyme N6-(dihydrolipoyl)lysine. [Lipoyl-carrier protein E2]-N6-octanoyl-L-lysine + [Fe-S] cluster scaffold protein carrying a [4Fe-4S]2+ cluster + 2 S-Adenosyl-L-methionine + 2 Reduced [2Fe-2S] ferredoxin + 8 H+ <=> Enzyme N6-(dihydrolipoyl)lysine + [Fe-S] cluster scaffold protein + 2 Hydrogen sulfide + 4 Fe2+ + 2 L-Methionine + 2 5'-Deoxyadenosine + 2 Oxidized [2Fe-2S] ferredoxin (R12423, EC 2.8.1.8). Catalysed by lipoyl synthase: lipA (RGF97_24990).
Step 3: From the substrate of step 1: Octanoyl-[acp] => [Glycine cleavage system H]-N6-octanoyl-L-lysine. Reaction R12428. No gene is listed for this step.
Step 4: [Glycine cleavage system H]-N6-octanoyl-L-lysine => Dihydrolipoylprotein. [Glycine cleavage system H]-N6-octanoyl-L-lysine + [Fe-S] cluster scaffold protein carrying a [4Fe-4S]2+ cluster + 2 S-Adenosyl-L-methionine + 2 Reduced [2Fe-2S] ferredoxin + 8 H+ <=> Dihydrolipoylprotein + [Fe-S] cluster scaffold protein + 2 Hydrogen sulfide + 4 Fe2+ + 2 L-Methionine + 2 5'-Deoxyadenosine + 2 Oxidized [2Fe-2S] ferredoxin (R12424, EC 2.8.1.8). Catalysed by lipoyl synthase: lipA.

## Further reactions
  Links Enzyme N6-(dihydrolipoyl)lysine + 2-Methylpropanoyl-CoA and [Dihydrolipoyllysine-residue (2-methylpropanoyl)transferase] S-(2-methylpropanoyl)dihydrolipoyllysine. 2-Methylpropanoyl-CoA + Enzyme N6-(dihydrolipoyl)lysine <=> CoA + [Dihydrolipoyllysine-residue (2-methylpropanoyl)transferase] S-(2-methylpropanoyl)dihydrolipoyllysine (R02662, EC 2.3.1.168). Catalysed by 2-oxoisovalerate dehydrogenase E2 component (dihydrolipoyl transacylase): RGF97_16670.
  Links Enzyme N6-(dihydrolipoyl)lysine + (S)-2-Methylbutanoyl-CoA and [Dihydrolipoyllysine-residue (2-methylpropanoyl)transferase] S-(2-methylbutanoyl)dihydrolipoyllysine. (S)-2-Methylbutanoyl-CoA + Enzyme N6-(dihydrolipoyl)lysine <=> CoA + [Dihydrolipoyllysine-residue (2-methylpropanoyl)transferase] S-(2-methylbutanoyl)dihydrolipoyllysine (R03174, EC 2.3.1.168). Catalysed by 2-oxoisovalerate dehydrogenase E2 component (dihydrolipoyl transacylase): RGF97_16670.
  Links Enzyme N6-(dihydrolipoyl)lysine + 3-Methylbutanoyl-CoA and [Dihydrolipoyllysine-residue (2-methylpropanoyl)transferase] S-(3-methylbutanoyl)dihydrolipoyllysine. 3-Methylbutanoyl-CoA + Enzyme N6-(dihydrolipoyl)lysine <=> CoA + [Dihydrolipoyllysine-residue (2-methylpropanoyl)transferase] S-(3-methylbutanoyl)dihydrolipoyllysine (R04097, EC 2.3.1.168). Catalysed by 2-oxoisovalerate dehydrogenase E2 component (dihydrolipoyl transacylase): RGF97_16670.
  Links Thiamin diphosphate + 3-Methyl-2-oxobutanoic acid and 2-Methyl-1-hydroxypropyl-ThPP. 3-Methyl-2-oxobutanoic acid + Thiamin diphosphate <=> 2-Methyl-1-hydroxypropyl-ThPP + CO2 (R07599, EC 1.2.4.4). Catalysed by 2-oxoisovalerate dehydrogenase E1 component subunit alpha: pdhA (RGF97_16570), pdhA (RGF97_16660); 2-oxoisovalerate dehydrogenase E1 component subunit beta: RGF97_16575, RGF97_16665.
  Links 2-Methyl-1-hydroxypropyl-ThPP + Enzyme N6-(lipoyl)lysine and Thiamin diphosphate + [Dihydrolipoyllysine-residue (2-methylpropanoyl)transferase] S-(2-methylpropanoyl)dihydrolipoyllysine. 2-Methyl-1-hydroxypropyl-ThPP + Enzyme N6-(lipoyl)lysine <=> [Dihydrolipoyllysine-residue (2-methylpropanoyl)transferase] S-(2-methylpropanoyl)dihydrolipoyllysine + Thiamin diphosphate (R07600, EC 1.2.4.4). Catalysed by 2-oxoisovalerate dehydrogenase E1 component subunit alpha: pdhA; 2-oxoisovalerate dehydrogenase E1 component subunit beta: RGF97_16575, RGF97_16665.
  Links Thiamin diphosphate + 4-Methyl-2-oxopentanoate and 3-Methyl-1-hydroxybutyl-ThPP. 4-Methyl-2-oxopentanoate + Thiamin diphosphate <=> 3-Methyl-1-hydroxybutyl-ThPP + CO2 (R07601, EC 1.2.4.4). Catalysed by 2-oxoisovalerate dehydrogenase E1 component subunit alpha: pdhA; 2-oxoisovalerate dehydrogenase E1 component subunit beta: RGF97_16575, RGF97_16665.
  Links 3-Methyl-1-hydroxybutyl-ThPP + Enzyme N6-(lipoyl)lysine and Thiamin diphosphate + [Dihydrolipoyllysine-residue (2-methylpropanoyl)transferase] S-(3-methylbutanoyl)dihydrolipoyllysine. 3-Methyl-1-hydroxybutyl-ThPP + Enzyme N6-(lipoyl)lysine <=> [Dihydrolipoyllysine-residue (2-methylpropanoyl)transferase] S-(3-methylbutanoyl)dihydrolipoyllysine + Thiamin diphosphate (R07602, EC 1.2.4.4). Catalysed by 2-oxoisovalerate dehydrogenase E1 component subunit alpha: pdhA; 2-oxoisovalerate dehydrogenase E1 component subunit beta: RGF97_16575, RGF97_16665.
  Links Thiamin diphosphate + (S)-3-Methyl-2-oxopentanoic acid and 2-Methyl-1-hydroxybutyl-ThPP. (S)-3-Methyl-2-oxopentanoic acid + Thiamin diphosphate <=> 2-Methyl-1-hydroxybutyl-ThPP + CO2 (R07603, EC 1.2.4.4). Catalysed by 2-oxoisovalerate dehydrogenase E1 component subunit alpha: pdhA; 2-oxoisovalerate dehydrogenase E1 component subunit beta: RGF97_16575, RGF97_16665.
  Links 2-Methyl-1-hydroxybutyl-ThPP + Enzyme N6-(lipoyl)lysine and Thiamin diphosphate + [Dihydrolipoyllysine-residue (2-methylpropanoyl)transferase] S-(2-methylbutanoyl)dihydrolipoyllysine. 2-Methyl-1-hydroxybutyl-ThPP + Enzyme N6-(lipoyl)lysine <=> [Dihydrolipoyllysine-residue (2-methylpropanoyl)transferase] S-(2-methylbutanoyl)dihydrolipoyllysine + Thiamin diphosphate (R07604, EC 1.2.4.4). Catalysed by 2-oxoisovalerate dehydrogenase E1 component subunit alpha: pdhA; 2-oxoisovalerate dehydrogenase E1 component subunit beta: RGF97_16575, RGF97_16665.
  (R)-Lipoate => Lipoyl-AMP. ATP + (R)-Lipoate <=> Diphosphate + Lipoyl-AMP (R07770, EC 6.3.1.20). Catalysed by lipoate---protein ligase: RGF97_04405.
  Octanoic acid => [Lipoyl-carrier protein E2]-N6-octanoyl-L-lysine. ATP + Octanoic acid + Lipoyl-carrier protein E2 <=> [Lipoyl-carrier protein E2]-N6-octanoyl-L-lysine + AMP + Diphosphate (R12429, EC 6.3.1.20). Catalysed by lipoate---protein ligase: RGF97_04405.
  (R)-Lipoate => Lipoylprotein. ATP + (R)-Lipoate + Glycine cleavage system H <=> Lipoylprotein + AMP + Diphosphate (R12433, EC 6.3.1.20). Catalysed by lipoate---protein ligase: RGF97_04405.
  Dihydrolipoate => Dihydrolipoyl-AMP. ATP + Dihydrolipoate <=> Dihydrolipoyl-AMP + Diphosphate (R12434). Catalysed by lipoate---protein ligase: RGF97_04405.
  (R)-Lipoate => Enzyme N6-(lipoyl)lysine. ATP + (R)-Lipoate + Lipoyl-carrier protein E2 <=> Enzyme N6-(lipoyl)lysine + AMP + Diphosphate (R12449, EC 6.3.1.20). Catalysed by lipoate---protein ligase: RGF97_04405.

The pathway described above: Lipoic acid metabolism - Streptomyces roseicoloratus
KEGG pathway sroc00785
Class: Metabolism > Metabolism of cofactors and vitamins

## Modules complete in this genome
  Glycine cleavage system (M00621)
  Pyruvate oxidation, pyruvate => acetyl-CoA (M00307)
